Protein modification > phosphorylation > protein serine/threonine phosphatase superfamily > PPP Fe-Zn-dependent phosphatase families > PP2A-class  phosphatase complexes > regulatory component B2
Carpinus fangiana, MapMan bin assignment (PLAZA 5.0)

Identifier: 18.4.25.1.2.4
Parent bin: Protein modification > phosphorylation > protein serine/threonine phosphatase superfamily > PPP Fe-Zn-dependent phosphatase families > PP2A-class  phosphatase complexes

Genes assigned to this bin (2):
- Cfa006357
- Cfa002450
